Phosphate and sulfur in Sinomonas atrocyanea KCTC 3377
Subsystem of EMBL GEMs Sinomonas atrocyanea KCTC 3377, a genome-scale metabolic model of Sinomonas atrocyanea KCTC 3377. It holds 4 reactions and 1 gene.
The model file names no subsystems; reactions are grouped by the subsystem or pathway that their identifiers have in BiGG, VMH, KEGG or MetaCyc, so a group may be only a fragment of its pathway.

1. FmnRD dependent monooxygenase  methanesulfonate
   Methanesulfonate + O2 + Flavin mononucleotide reduced -> Formaldehyde + FMN + H+ + H2O + Sulfite  (cytosol)
   Genes: WP_066494883.1

2. FMN dependent monooxygenase  butanesulfonate
   O2 + Butanesulfonate + Flavin mononucleotide reduced -> Butanal + FMN + H+ + H2O + Sulfite  (cytosol)
   Genes: WP_066494883.1

3. FMN dependent monooxygenase  hexanesulfonate
   O2 + Flavin mononucleotide reduced + Hexanesulfonate -> FMN + H+ + H2O + Sulfite + Hexanal  (cytosol)
   Genes: WP_066494883.1

4. FMN dependent monooxygenase  taurine
   O2 + Taurine + Flavin mononucleotide reduced -> FMN + H+ + H2O + Sulfite + Aminoacetaldehyde  (cytosol)
   Genes: WP_066494883.1